Organism: Haladaptatus litoreus. Proteins placed by automatic annotation (unreviewed entries).

Sub-pathway: D-glyceraldehyde 3-phosphate and acetaldehyde from 2-deoxy-alpha-D-ribose 1-phosphate
Step 2 of 2: deoxyribose-phosphate aldolase (EC 4.1.2.4). Genes: deoC (SAMN05421858_2202, A0A1N6ZW14)
  2-deoxy-D-ribose 5-phosphate = D-glyceraldehyde 3-phosphate + acetaldehyde [RHEA:12821]

Pathway: 2-deoxy-D-ribose 1-phosphate degradation (carbohydrate degradation) in Haladaptatus litoreus.
